Pathway: IgSF CAM signaling - Pyrus x bretschneideri (Chinese white pear)
KEGG pathway pxb04517
Organism: Pyrus x bretschneideri (Chinese white pear) (Eukaryotes > Plants > Eudicots > Rose family)
Genes are placed on KEGG's reference pathway by orthology. The organism may not use every step.

## Genes
  103945005: shaggy-related protein kinase kappa-like [K03083; EC 2.7.11.26]
  103946372: shaggy-related protein kinase kappa [K03083; EC 2.7.11.26]
  103943916: mitogen-activated protein kinase kinase 6 isoform X1 [K04368; EC 2.7.12.2]
  103945648: mitogen-activated protein kinase 13 [K04371; EC 2.7.11.24]
  103948911: mitogen-activated protein kinase 13-like [K04371; EC 2.7.11.24]
  103927545: rac-like GTP-binding protein RAC1 [K04392]
  103929410: rac-like GTP-binding protein ARAC7 [K04392]
  103943861: rac-like GTP-binding protein ARAC7 [K04392]
  103946643: rac-like GTP-binding protein 5 [K04392]
  103953460: rac-like GTP-binding protein ARAC1 [K04392]
  103964219: rac-like GTP-binding protein RAC2 [K04392]
  103965603: rac-like GTP-binding protein ARAC3 [K04392]
  103965619: rac-like GTP-binding protein ARAC3 [K04392]
  103967770: rac-like GTP-binding protein ARAC1 [K04392]
  103935803: actin-related protein 2\/3 complex subunit 5A [K05754]
  103963462: actin-related protein 2\/3 complex subunit 4 [K05755]
  103942596: actin-related protein 2\/3 complex subunit 3-like [K05756]
  103953875: actin-related protein 2\/3 complex subunit 3 [K05756]
  103931743: actin-related protein 2\/3 complex subunit 1B-like [K05757]
  103941532: actin-related protein 2\/3 complex subunit 1B-like [K05757]
  103948672: actin-related protein 2\/3 complex subunit 2B isoform X1 [K05758]
  103958087: actin-related protein 2\/3 complex subunit 2A isoform X1 [K05758]
  103938067: synovial sarcoma, X breakpoint 2 interacting protein [K06085]
  103934447: 3-phosphoinositide-dependent protein kinase 1-like [K06276; EC 2.7.11.1]
  103958426: 3-phosphoinositide-dependent protein kinase 1-like [K06276; EC 2.7.11.1]
  103928067: tubulin alpha chain [K07374]
  103928068: tubulin alpha chain-like [K07374]
  103928197: tubulin alpha chain-like [K07374]
  103930138: tubulin alpha-4 chain-like [K07374]
  103930139: tubulin alpha-4 chain-like [K07374]
  103931424: tubulin alpha-3 chain-like [K07374]
  103938520: uncharacterized protein LOC103938520 [K07374]
  103944403: tubulin alpha-3 chain-like [K07374]
  103947965: tubulin alpha chain-like [K07374]
  103956220: tubulin alpha-3 chain [K07374]
  103964645: tubulin alpha-3 chain [K07374]
  103927774: tubulin beta chain-like [K07375]
  103929828: tubulin beta chain-like [K07375]
  103932202: tubulin beta-1 chain [K07375]
  103934928: tubulin beta-1 chain [K07375]
  103949433: tubulin beta chain-like [K07375]
  103950576: tubulin beta chain-like [K07375]
  103952354: tubulin beta chain-like [K07375]
  103954803: tubulin beta chain-like [K07375]
  103954814: tubulin beta chain-like [K07375]
  103959609: tubulin beta chain [K07375]
  103959622: tubulin beta chain [K07375]
  103960568: tubulin beta-1 chain [K07375]
  103963250: tubulin beta chain [K07375]
  103927388: dynein light chain LC6, flagellar outer arm-like [K10418]
  103937782: dynein light chain 1, cytoplasmic-like [K10418]
  103941544: dynein light chain LC6, flagellar outer arm-like [K10418]
  103943056: dynein light chain 1, cytoplasmic [K10418]
  103943678: dynein light chain 2, cytoplasmic [K10418]
  103944895: dynein light chain-like [K10418]
  103947624: dynein light chain, cytoplasmic-like [K10418]
  103958291: uncharacterized protein LOC103958291 [K10418]
  103962980: dynein light chain LC6, flagellar outer arm-like [K10418]
  103964030: dynein light chain 1, cytoplasmic-like [K10418]
  103965935: dynein light chain LC6, flagellar outer arm-like [K10418]
  103965938: dynein light chain LC6, flagellar outer arm-like [K10418]
  103967319: probable dynein light chain [K10418]
  103967327: probable dynein light chain [K10418]
  103936112: actin-related protein 2 [K17260]
  103938505: actin-related protein 2-like [K17260]
  103966553: actin-related protein 2 [K17260]
  103949850: actin-related protein 3 isoform X1 [K18584]
